RNA polymerase in Sinimarinibacterium NLF-5-8

Genome GCF_010092425.1 (Gammaproteobacteria); 8 of 16 orthologous groups present.

- RpoA, DNA-directed RNA polymerase, alpha subunit/40 kD subunit (COG0202): GT972_RS13225 (WP_162079030.1, 326 aa)
- RpoB, DNA-directed RNA polymerase, beta subunit/140 kD subunit (COG0085): GT972_RS13065 (WP_162079002.1, 1382 aa)
- RpoC, DNA-directed RNA polymerase, beta' subunit/160 kD subunit (COG0086): GT972_RS13070 (WP_162079003.1, 1431 aa)
- RpoD, DNA-directed RNA polymerase, sigma subunit (sigma70/sigma32) (COG0568): GT972_RS00720 (WP_238388298.1, 289 aa), GT972_RS12190 (WP_162078857.1, 633 aa)
- RpoE, DNA-directed RNA polymerase specialized sigma subunit, sigma24 family (COG1595): GT972_RS06465 (WP_162077876.1, 190 aa), GT972_RS06725 (WP_162077915.1, 236 aa), GT972_RS10930 (WP_162078633.1, 182 aa)
- RpoN, DNA-directed RNA polymerase specialized sigma subunit, sigma54 homolog (COG1508): GT972_RS03070 (WP_162077284.1, 504 aa)
- RpoZ, DNA-directed RNA polymerase, subunit K/omega (COG1758): GT972_RS10405 (WP_162078536.1, 87 aa)
- FliA, DNA-directed RNA polymerase specialized sigma subunit (COG1191): GT972_RS00175 (WP_238388291.1, 239 aa)
Not found in this genome: RpoE (COG3343), RpoEps (COG5503), RpoF (COG1460), RPB5 (COG2012), RPB7 (COG1095), RPB9 (COG1594), RPB11 (COG1761), RPC10 (COG1996)
